Chlorocyclohexane and chlorobenzene degradation - Pseudomonas atacamensis
KEGG pathway pata00361
Organism: Pseudomonas atacamensis (Prokaryotes > Bacteria > other Gammaproteobacteria > Pseudomonas)
Projected from a reference pathway through KEGG orthologs, so not all of it need apply to this organism.
Only part of this genome's gene assignments is listed here.
Class: Metabolism > Xenobiotics biodegradation and metabolism

Reactions
- Chloroacetic acid => Glycolate. Chloroacetic acid + H2O <=> Glycolate + Hydrochloric acid (R05287, EC 3.8.1.2). Catalysed by 2-haloacid dehalogenase: JWU58_09785.
